Organism: Decorospora gaudefroyi. Proteins placed by automatic annotation (unreviewed entries).

Sub-pathway: L-ornithine and urea from L-arginine
Step 1 of 1: arginase (EC 3.5.3.1). Genes: BDW02DRAFT_597690 (A0A6A5KHL0)
  L-arginine + H2O = urea + L-ornithine [RHEA:20569]

Pathway: urea cycle (nitrogen metabolism) in Decorospora gaudefroyi.
